A KEGG organism pathway
Organism: Rathayibacter iranicus (Prokaryotes > Bacteria > Actinomycetota > Rathayibacter)
Projected from a reference pathway through KEGG orthologs, so not all of it need apply to this organism.

[Reaction sequence 1]
1. Acetyl-CoA + Oxaloacetate <=> Citrate. Citrate + CoA <=> Acetyl-CoA + H2O + Oxaloacetate (R00351, EC 2.3.3.1, 2.3.3.5). Catalysed by citrate synthase: C7V51_06975; 2-methylcitrate synthase: C7V51_04880.
2. Citrate <=> Isocitrate. Citrate <=> cis-Aconitate + H2O (R01325, EC 4.2.1.3). Catalysed by aconitate hydratase A / 2-methylisocitrate dehydratase: acnA (C7V51_04545). Then: Isocitrate <=> cis-Aconitate + H2O (R01900, EC 4.2.1.3). Catalysed by aconitate hydratase A / 2-methylisocitrate dehydratase: acnA. Alternatively: Citrate <=> Isocitrate (R01324, EC 4.2.1.3). Catalysed by aconitate hydratase A / 2-methylisocitrate dehydratase: acnA.
3. Isocitrate => 2-Oxoglutarate. Isocitrate + NADP+ <=> Oxalosuccinate + NADPH + H+ (R01899, EC 1.1.1.42). Catalysed by isocitrate dehydrogenase: C7V51_08835. Then: Oxalosuccinate <=> 2-Oxoglutarate + CO2 (R00268, EC 1.1.1.42). Catalysed by isocitrate dehydrogenase: C7V51_08835. Alternatively: Isocitrate + NADP+ <=> 2-Oxoglutarate + CO2 + NADPH + H+ (R00267, EC 1.1.1.42). Catalysed by isocitrate dehydrogenase: C7V51_08835.
4. 2-Oxoglutarate + Enzyme N6-(lipoyl)lysine => [Dihydrolipoyllysine-residue succinyltransferase] S-succinyldihydrolipoyllysine. 2-Oxoglutarate + Thiamin diphosphate <=> 3-Carboxy-1-hydroxypropyl-ThPP + CO2 (R00621, EC 1.2.4.2). Catalysed by multifunctional 2-oxoglutarate metabolism enzyme: kgd (C7V51_07560). Then: 3-Carboxy-1-hydroxypropyl-ThPP + Enzyme N6-(lipoyl)lysine <=> [Dihydrolipoyllysine-residue succinyltransferase] S-succinyldihydrolipoyllysine + Thiamin diphosphate (R03316, EC 1.2.4.2). Catalysed by multifunctional 2-oxoglutarate metabolism enzyme: kgd. Alternatively: 2-Oxoglutarate + Enzyme N6-(lipoyl)lysine <=> [Dihydrolipoyllysine-residue succinyltransferase] S-succinyldihydrolipoyllysine + CO2 (R01700, EC 1.2.4.2). Catalysed by multifunctional 2-oxoglutarate metabolism enzyme: kgd.
5. [Dihydrolipoyllysine-residue succinyltransferase] S-succinyldihydrolipoyllysine <=> Succinyl-CoA + Enzyme N6-(dihydrolipoyl)lysine. Succinyl-CoA + Enzyme N6-(dihydrolipoyl)lysine <=> CoA + [Dihydrolipoyllysine-residue succinyltransferase] S-succinyldihydrolipoyllysine (R02570, EC 2.3.1.61). Catalysed by multifunctional 2-oxoglutarate metabolism enzyme: kgd.
6. Enzyme N6-(dihydrolipoyl)lysine <=> Enzyme N6-(lipoyl)lysine. Enzyme N6-(dihydrolipoyl)lysine + NAD+ <=> Enzyme N6-(lipoyl)lysine + NADH + H+ (R07618, EC 1.8.1.4). Catalysed by dihydrolipoyl dehydrogenase: lpdA (C7V51_04630), lpdA (C7V51_13035).
7. Succinyl-CoA <=> Succinate. ATP + Succinate + CoA <=> ADP + Orthophosphate + Succinyl-CoA (R00405, EC 6.2.1.5). Catalysed by succinyl-CoA synthetase alpha subunit: C7V51_08985; succinyl-CoA synthetase beta subunit: C7V51_08990.
8. Succinate <=> Fumarate. Quinone + Succinate <=> Hydroquinone + Fumarate (R02164, EC 1.3.5.1). Catalysed by succinate dehydrogenase flavoprotein subunit: C7V51_08055; succinate dehydrogenase iron-sulfur subunit: C7V51_08060; succinate dehydrogenase cytochrome b subunit: sdhC (C7V51_08045); succinate dehydrogenase membrane anchor subunit: C7V51_08050.
9. Fumarate <=> (S)-Malate. (S)-Malate <=> Fumarate + H2O (R01082, EC 4.2.1.2). Catalysed by fumarate hydratase, class II: aspA (C7V51_07340).
10. (S)-Malate => Oxaloacetate. (S)-Malate + Quinone <=> Oxaloacetate + Hydroquinone (R00361, EC 1.1.5.4). Catalysed by malate dehydrogenase (quinone): C7V51_16110.

[Reaction sequence 2]
1. Pyruvate + Thiamin diphosphate => 2-(alpha-Hydroxyethyl)thiamine diphosphate. Pyruvate + Thiamin diphosphate <=> 2-(alpha-Hydroxyethyl)thiamine diphosphate + CO2 (R00014, EC 1.2.4.1). Catalysed by pyruvate dehydrogenase E1 component: aceE (C7V51_05560).
2. 2-(alpha-Hydroxyethyl)thiamine diphosphate + Enzyme N6-(lipoyl)lysine <=> [Dihydrolipoyllysine-residue acetyltransferase] S-acetyldihydrolipoyllysine + Thiamin diphosphate (R03270, EC 1.2.4.1). Catalysed by pyruvate dehydrogenase E1 component: aceE.
3. [Dihydrolipoyllysine-residue acetyltransferase] S-acetyldihydrolipoyllysine <=> Acetyl-CoA + Enzyme N6-(dihydrolipoyl)lysine. Acetyl-CoA + Enzyme N6-(dihydrolipoyl)lysine <=> CoA + [Dihydrolipoyllysine-residue acetyltransferase] S-acetyldihydrolipoyllysine (R02569, EC 2.3.1.12). Catalysed by pyruvate dehydrogenase E2 component (dihydrolipoyllysine-residue acetyltransferase): sucB (C7V51_04635).
* Alternative to steps 1-3: Pyruvate => Acetyl-CoA. Pyruvate + CoA + NAD+ <=> Acetyl-CoA + CO2 + NADH + H+ (R00209, EC 1.2.1.104). Catalysed by pyruvate dehydrogenase E1 component: aceE; dihydrolipoyl dehydrogenase: lpdA; pyruvate dehydrogenase E2 component (dihydrolipoyllysine-residue acetyltransferase): sucB.
4. Enzyme N6-(dihydrolipoyl)lysine <=> Enzyme N6-(lipoyl)lysine. Reaction R07618 (lpdA), as in step 6 of reaction sequence 1.

[Further reactions]
* Oxaloacetate => Phosphoenolpyruvate. GTP + Oxaloacetate <=> GDP + Phosphoenolpyruvate + CO2 (R00431, EC 4.1.1.32). Catalysed by phosphoenolpyruvate carboxykinase (GTP): C7V51_08130.
* Oxaloacetate => Phosphoenolpyruvate. ITP + Oxaloacetate <=> IDP + Phosphoenolpyruvate + CO2 (R00726, EC 4.1.1.32). Catalysed by phosphoenolpyruvate carboxykinase (GTP): C7V51_08130.

The pathway described above: Citrate cycle (TCA cycle) - Rathayibacter iranicus
KEGG pathway ria00020
Class: Metabolism > Carbohydrate metabolism

[Modules complete in this genome]
* Citrate cycle, first carbon oxidation, oxaloacetate => 2-oxoglutarate (M00010)
* Citrate cycle, second carbon oxidation, 2-oxoglutarate => oxaloacetate (M00011)
* Gluconeogenesis, oxaloacetate => fructose-6P (M00003)
* Citrate cycle (TCA cycle, Krebs cycle) (M00009)
* Pyruvate oxidation, pyruvate => acetyl-CoA (M00307)
* Methylcitrate cycle (M00982)
